# Photosynthesis > photophosphorylation > linear electron flow > ferredoxin-NADP reductase (FNR) activity > FNR membrane-tethering > FNR-interacting protein (TIC62)

Organism: Quercus lobata
Source: MapMan bin assignment (PLAZA 5.0)

Genes assigned to this bin (1):
- TIC62 (NAD(P)-binding Rossmann-fold superfamily protein)

Identifier: 1.1.5.2.2.2
Parent bin: Photosynthesis > photophosphorylation > linear electron flow > ferredoxin-NADP reductase (FNR) activity > FNR membrane-tethering
